Nucleotide-sugar metabolism in Limosilactobacillus coleohominis 101-4-CHN

Class: Carbohydrate metabolism. Proteins placed by automatic annotation (unreviewed entries).

Member: UTP--glucose-1-phosphate uridylyltransferase (EC 2.7.7.9). Genes: galU (HMPREF0501_01141, C7XW76)
  alpha-D-glucose 1-phosphate + UTP + H(+) = UDP-alpha-D-glucose + diphosphate [RHEA:19889]
